Adenosylcobalamin biosynthesis in Odoribacter splanchnicus DSM 20712

Class: Cofactor biosynthesis. Proteins placed by automatic annotation (unreviewed entries).

Sub-pathway: cob(II)yrinate a,c-diamide from sirohydrochlorin (anaerobic route)
Step 6 of 10: cobalt-precorrin-5B (C(1))-methyltransferase (EC 2.1.1.195). Genes: cbiD (Odosp_2418, F9ZBN2)
  Co-precorrin-5B + S-adenosyl-L-methionine = Co-precorrin-6A + S-adenosyl-L-homocysteine [RHEA:26285]
Step 10 of 10: cobyrinate a,c-diamide synthase (glutamine-hydrolyzing) (EC 6.3.5.11). Genes: cbiA (Odosp_2448, F9ZBR1)
  cob(II)yrinate + 2 L-glutamine + 2 ATP + 2 H2O = cob(II)yrinate a,c diamide + 2 L-glutamate + 2 ADP + 2 phosphate + 2 H(+) [RHEA:26289]

Sub-pathway: adenosylcobalamin from cob(II)yrinate a,c-diamide
Step 2 of 7: corrinoid adenosyltransferase (EC 2.5.1.17). Genes: Odosp_2452 (F9ZBR5)
  2 cob(II)yrinate a,c diamide + reduced [electron-transfer flavoprotein] + 2 ATP = 2 adenosylcob(III)yrinate a,c-diamide + 2 triphosphate + oxidized [electron-transfer flavoprotein] + 3 H(+) [RHEA:11528]
  2 cob(II)alamin + reduced [electron-transfer flavoprotein] + 2 ATP = 2 adenosylcob(III)alamin + 2 triphosphate + oxidized [electron-transfer flavoprotein] + 3 H(+) [RHEA:28671]
Step 2 of 7: corrinoid adenosyltransferase (EC 2.5.1.17). Genes: Odosp_1955 (F9Z826)
  2 cob(II)alamin + reduced [electron-transfer flavoprotein] + 2 ATP = 2 adenosylcob(III)alamin + 2 triphosphate + oxidized [electron-transfer flavoprotein] + 3 H(+) [RHEA:28671]
  2 cob(II)yrinate a,c diamide + reduced [electron-transfer flavoprotein] + 2 ATP = 2 adenosylcob(III)yrinate a,c-diamide + 2 triphosphate + oxidized [electron-transfer flavoprotein] + 3 H(+) [RHEA:11528]
Step 5 of 7: adenosylcobinamide-phosphate guanylyltransferase (EC 2.7.7.62); adenosylcobinamide kinase (EC 2.7.1.156). Genes: Odosp_2467 (F9ZCE2)
  adenosylcob(III)inamide phosphate + GTP + H(+) = adenosylcob(III)inamide-GDP + diphosphate [RHEA:22712]
  adenosylcob(III)inamide + ATP = adenosylcob(III)inamide phosphate + ADP + H(+) [RHEA:15769]
  adenosylcob(III)inamide + GTP = adenosylcob(III)inamide phosphate + GDP + H(+) [RHEA:15765]
Step 7 of 7: adenosylcobinamide-GDP ribazoletransferase (EC 2.7.8.26). Genes: cobS (Odosp_2469, F9ZCE4)
  alpha-ribazole 5'-phosphate + adenosylcob(III)inamide-GDP = adenosylcob(III)alamin 5'-phosphate + GMP + H(+) [RHEA:23560]
  alpha-ribazole + adenosylcob(III)inamide-GDP = adenosylcob(III)alamin + GMP + H(+) [RHEA:16049]

Not placed at a step:
Other members. Genes: Odosp_2423 (F9ZBN7), Odosp_2425 (F9ZBN9), cobD (Odosp_2449, F9ZBR2), cobQ (Odosp_2451, F9ZBR4)
